DTTP biosynthesis in Jatrophihabitans endophyticus

Class: Pyrimidine metabolism. Proteins placed by automatic annotation (unreviewed entries).

Member: thymidylate synthase (FAD) (EC 2.1.1.148). Genes: thyX (SAMN05443575_2741, A0A1M5MK76)
  dUMP + (6R)-5,10-methylene-5,6,7,8-tetrahydrofolate + NADPH + H(+) = dTMP + (6S)-5,6,7,8-tetrahydrofolate + NADP(+) [RHEA:29043]
